Pathway: Phosphonate and phosphinate metabolism - Metapseudomonas furukawaii
KEGG pathway pfuw00440
Organism: Metapseudomonas furukawaii (Prokaryotes > Bacteria > other Gammaproteobacteria > Metapseudomonas)
Derived from the reference map by orthology, which does not show that the pathway is active here.
Class: Metabolism > Metabolism of other amino acids

## Reactions
  Phosphonoacetaldehyde => Acetaldehyde. Phosphonoacetaldehyde + H2O <=> Acetaldehyde + Orthophosphate (R00747, EC 3.11.1.1). Catalysed by phosphonoacetaldehyde hydrolase: KF707C_7100.
  2-Aminoethylphosphonate => Phosphonoacetaldehyde. 2-Aminoethylphosphonate + Pyruvate <=> Phosphonoacetaldehyde + L-Alanine (R04152, EC 2.6.1.37). Catalysed by 2-aminoethylphosphonate-pyruvate transaminase: KF707C_7120.
  N-Monomethyl-2-aminoethylphosphonate => Phosphonoacetaldehyde. N-Monomethyl-2-aminoethylphosphonate + Oxygen + H2O <=> Phosphonoacetaldehyde + Methylamine + Hydrogen peroxide (R13384, EC 1.5.3.27). Catalysed by 2-(methylaminoethyl)phosphonate oxidase: KF707C_14250.
  2-Aminoethylphosphonate => Phosphonoacetaldehyde. 2-Aminoethylphosphonate + Oxygen + H2O <=> Phosphonoacetaldehyde + Ammonia + Hydrogen peroxide (R13389, EC 1.5.3.27). Catalysed by 2-(methylaminoethyl)phosphonate oxidase: KF707C_14250.
